CDP-diacylglycerol biosynthesis in Acinetobacter halotolerans

Class: Phospholipid metabolism. Proteins placed by automatic annotation (unreviewed entries).

Sub-pathway: CDP-diacylglycerol from sn-glycerol 3-phosphate
Step 1 of 3: glycerol-3-phosphate 1-O-acyltransferase (EC 2.3.1.15). Genes: plsB (EXE30_01755, A0A4Q6XME8)
  sn-glycerol 3-phosphate + an acyl-CoA = a 1-acyl-sn-glycero-3-phosphate + CoA [RHEA:15325]
Step 3 of 3: phosphatidate cytidylyltransferase (EC 2.7.7.41). Genes: EXE30_05610 (A0A4Q6XK85)
  a 1,2-diacyl-sn-glycero-3-phosphate + CTP + H(+) = a CDP-1,2-diacyl-sn-glycerol + diphosphate [RHEA:16229]
